# Aminobenzoate degradation - Mesorhizobium australicum
KEGG pathway mam00627
Organism: Mesorhizobium australicum (Prokaryotes > Bacteria > Alphaproteobacteria > Mesorhizobium)
Derived from the reference map by orthology, which does not show that the pathway is active here.
Only part of this genome's gene assignments is listed here.
Class: Metabolism > Xenobiotics biodegradation and metabolism

Reactions:
* Anthranilate => Anthraniloyl-CoA. ATP + Anthranilate + CoA <=> AMP + Diphosphate + Anthraniloyl-CoA (R00982, EC 6.2.1.32). Catalysed by 2-aminobenzoate-CoA ligase: Mesau_04043.
* Anthraniloyl-CoA => 2-Amino-5-oxocyclohex-1-enecarbonyl-CoA. Anthraniloyl-CoA + Oxygen + 2 NADH + 2 H+ <=> 2-Amino-5-oxocyclohex-1-enecarbonyl-CoA + H2O + 2 NAD+ (R03998, EC 1.14.13.40). Catalysed by anthraniloyl-CoA monooxygenase: Mesau_00103.
* Anthraniloyl-CoA => 2-Amino-5-oxocyclohex-1-enecarbonyl-CoA. Anthraniloyl-CoA + Oxygen + 2 NADPH + 2 H+ <=> 2-Amino-5-oxocyclohex-1-enecarbonyl-CoA + H2O + 2 NADP+ (R03999, EC 1.14.13.40). Catalysed by anthraniloyl-CoA monooxygenase: Mesau_00103.
* Benzoyl phosphate => Benzoate. Benzoyl phosphate + H2O <=> Benzoate + Orthophosphate (R01421, EC 3.6.1.7). Catalysed by acylphosphatase: Mesau_04904.
* Phenol => 4-Hydroxybenzoate. 4-Hydroxybenzoate <=> Phenol + CO2 (R01238, EC 4.1.1.61). Catalysed by flavin prenyltransferase: Mesau_02473.
* Crotonoyl-CoA => (S)-3-Hydroxybutanoyl-CoA. (S)-3-Hydroxybutanoyl-CoA <=> Crotonoyl-CoA + H2O (R03026, EC 4.2.1.17). Catalysed by enoyl-CoA hydratase: Mesau_06079.
* Benzonitrile => Benzamide. Benzonitrile + H2O <=> Benzamide (R05596, EC 4.2.1.84). Catalysed by nitrile hydratase subunit alpha: Mesau_03512; nitrile hydratase subunit beta: Mesau_03513.
* Benzamide => Benzoate. Benzamide + H2O <=> Benzoate + Ammonia (R05590, EC 3.5.1.4). Catalysed by amidase: Mesau_00443, Mesau_00882, Mesau_01816, Mesau_01976, Mesau_02922, Mesau_05786.
* Links 4-Nitrobenzoate and 4-Hydroxylaminobenzoate. 4-Nitrobenzoate + 2 NADPH + 2 H+ <=> 4-Hydroxylaminobenzoate + 2 NADP+ + H2O (R13557, EC 1.7.1.-). Catalysed by 4-nitrobenzoate reductase: Mesau_03614.
